Organism: Oryza sativa ssp. indica
Source: MapMan bin assignment (PLAZA 5.0)

Genes assigned to this bin (1):
- OsR498G0816372500.01

MapMan bin: RNA biosynthesis > RNA polymerase II-dependent transcription > transcription elongation > ELONGATOR transcription elongation complex > component ELP2
Identifier: 15.3.5.2.2
Parent bin: RNA biosynthesis > RNA polymerase II-dependent transcription > transcription elongation > ELONGATOR transcription elongation complex
